Protein lipoylation via exogenous pathway in Spizella passerina

Class: Protein modification. Proteins placed by automatic annotation (unreviewed entries).

Other members. Genes: Lipt1 (SPIPAS_R04902, A0A852K645)
